Entner-Doudoroff pathway in Nordella HKS 07

Genome GCF_011046735.1 (Alphaproteobacteria); 1 of 1 orthologous groups present.

- Eda, 2-keto-3-deoxy-6-phosphogluconate aldolase (COG0800; EC 4.1.2.14): G5V57_RS13575 (WP_165168016.1, 212 aa)
  2-dehydro-3-deoxy-6-phospho-D-gluconate = D-glyceraldehyde 3-phosphate + pyruvate
